Methionine Metabolism in Haliscomenobacter hydrossis DSM 1100
Subsystem of EMBL GEMs Haliscomenobacter hydrossis DSM 1100, a genome-scale metabolic model of Haliscomenobacter hydrossis DSM 1100. It holds 19 reactions and 19 genes.
The model file names no subsystems; reactions are grouped by the subsystem or pathway that their identifiers have in BiGG, VMH, KEGG or MetaCyc, so a group may be only a fragment of its pathway.

reaction | equation | compartment | EC | gene rule | PMID
Homoserine O trans acetylase | Acetyl-CoA + L-Homoserine ⇌ Coenzyme A + O Acetyl L homoserine | cytosol | 2.3.1.31 | WP_013767905.1 | -
O acetylhomoserine  thiol  lyase | Hydrogen sulfide + O Acetyl L homoserine → Acetate + H+ + L-Homocysteine | cytosol | 2.5.1.49 | WP_013766228.1 or WP_013766699.1 | -
Adenosylhomocysteinase | S-Adenosyl-L-homocysteine + H2O ⇌ Adenosine + L-Homocysteine | cytosol | 3.3.1.1 | WP_013764313.1 | -
Cystathionine beta synthase | L-Homocysteine + L-Serine → L-Cystathionine + H2O | cytosol | 4.2.1.22 | WP_013768660.1 | -
Cystathionine g lyase | L-Cystathionine + H2O → 2-Oxobutanoate + L-Cysteine + Ammonium | cytosol | 4.4.1.1 | WP_013766699.1 | -
Metb1 | L-Cysteine + O Acetyl L homoserine → Acetate + L-Cystathionine + H+ | cytosol | 2.5.1.48 | WP_013764952.1 or WP_013766699.1 | -
O-succinylhomoserine lyase (L-cysteine) | L-Cysteine + O-Succinyl-L-homoserine → L-Cystathionine + H+ + Succinate | cytosol | 2.5.1.48 | WP_013764952.1 or WP_013766699.1 or (WP_013762905.1 and WP_013766699.1) | -
Methionine synthase | 5-Methyltetrahydrofolate + L-Homocysteine → H+ + L-Methionine + 5,6,7,8-Tetrahydrofolate | cytosol | 2.1.1.13 | WP_013762939.1 or WP_013764536.1 | -
Methionine adenosyltransferase | ATP + H2O + L-Methionine → S-Adenosyl-L-methionine + Phosphate + Diphosphate | cytosol | 2.5.1.6 | WP_013766853.1 | -
Cytosine 5 methyltransferase | S-Adenosyl-L-methionine + Cytosine ⇌ S-Adenosyl-L-homocysteine + H+ + 5-Methylcytosine | cytosol | 2.1.1.37 | WP_013768497.1 | -
S-adenosylhomocysteine nucleosidase | S-Adenosyl-L-homocysteine + H2O → Adenine + S-Ribosyl-L-homocysteine | cytosol | 3.2.2.9 | WP_013762777.1 | -
Methionine oxidation (spontaneous) | Hydrogen peroxide + L-Methionine → H2O + L-Methionine Sulfoxide | cytosol | - | none (spontaneous) | -
L-methionine-S-oxide reductase | L-Methionine Sulfoxide + Reduced thioredoxin → H2O + L-Methionine + Oxidized thioredoxin | cytosol | 1.8.4.14 | WP_013767568.1 or WP_013768306.1 | -
Methionine oxidation 2 (spontaneous) | Hydrogen peroxide + L-Methionine → H2O + L-methionine-R-sulfoxide | cytosol | - | none (spontaneous) | -
L-methionine-R-sulfoxide reductase | L-methionine-R-sulfoxide + Reduced thioredoxin → H2O + L-Methionine + Oxidized thioredoxin | cytosol | 1.8.4.14 | WP_013762595.1 or WP_013768306.1 or (WP_013762595.1 and WP_013762754.1) or (WP_013762595.1 and WP_013764724.1) or (WP_013762595.1 and WP_013766081.1) or (WP_013763891.1 and WP_013766081.1) | -
METS | 5-Methyltetrahydrofolate + L-Homocysteine → L-Methionine + 5,6,7,8-Tetrahydrofolate | cytosol | 2.1.1.13 | WP_013762939.1 or WP_013764536.1 | -
Homoserine O-succinyltransferase | L-Homoserine + Succinyl-CoA → Coenzyme A + O-Succinyl-L-homoserine | cytosol | 2.3.1.46 | - | -
O-succinylhomoserine lyase (H2S) | Hydrogen sulfide + O-Succinyl-L-homoserine → H+ + L-Homocysteine + Succinate | cytosol | 2.5.1.48 | WP_013764952.1 or WP_013766699.1 | -
O succinylhomoserine lyase  elimination   reversible | H2O + O-Succinyl-L-homoserine → 2-Oxobutanoate + H+ + Ammonium + Succinate | cytosol | 4.2.99.9 | WP_013764952.1 or WP_013766699.1 or (WP_013762905.1 and WP_013766699.1) | -

Genes: WP_013764313.1, WP_013762777.1, WP_013766228.1, WP_013766699.1, WP_013768660.1, WP_013768497.1, WP_013767905.1, WP_013766853.1, WP_013764952.1, WP_013762939.1, WP_013764536.1, WP_013767568.1, WP_013768306.1, WP_013762595.1, WP_013762754.1, WP_013764724.1, WP_013766081.1, WP_013763891.1, WP_013762905.1